One subsystem of EMBL GEMs Methylovulum miyakonense HT12, a genome-scale metabolic model of Methylovulum miyakonense HT12: 7 reactions and 9 genes.
The model file names no subsystems; reactions are grouped by the subsystem or pathway that their identifiers have in BiGG, VMH, KEGG or MetaCyc, so a group may be only a fragment of its pathway.

1. Alanine racemase, EC 5.1.1.1
   L-Alanine <=> D-Alanine  (cytosol)
   Genes: WP_019864268.1

2. L-alanine transaminase, EC 2.6.1.2
   2-Oxoglutarate + L-Alanine <=> L-Glutamate + Pyruvate  (cytosol)
   Genes: WP_019865509.1 or WP_019867386.1

3. Aspartate transaminase, EC 2.6.1.1
   2-Oxoglutarate + L-Aspartate <=> L-Glutamate + Oxaloacetate  (cytosol)
   Genes: WP_019865983.1 or WP_019866951.1

4. L-asparaginase, EC 3.5.1.38
   L-Asparagine + H2O => L-Aspartate + Ammonium  (periplasm)
   Genes: WP_019864484.1

5. L-asparaginase, EC 3.5.1.38
   L-Asparagine + H2O => L-Aspartate + Ammonium  (cytosol)
   Genes: WP_019864484.1

6. Asparagine synthase (glutamine-hydrolysing), EC 6.3.5.4
   L-Aspartate + ATP + L-Glutamine + H2O => AMP + L-Asparagine + L-Glutamate + H+ + Diphosphate  (cytosol)
   Genes: WP_019866625.1 or WP_083930282.1

7. L-aspartate oxidase, EC 1.4.3.2
   L-Aspartate + H2O + O2 => Hydrogen peroxide + Ammonium + Oxaloacetate  (cytosol)
   Genes: WP_019866353.1

Genes: WP_019864268.1, WP_019865509.1, WP_019867386.1, WP_019864484.1, WP_019866625.1, WP_083930282.1, WP_019866353.1, WP_019865983.1, WP_019866951.1

Subsystem: Alanine and Aspartate Metabolism